Glycogen metabolism in Daphnia galeata

Class: Glycan biosynthesis. Proteins placed by automatic annotation (unreviewed entries).

Other members. Genes: DGAL_LOCUS1993 (A0A8J2RHM3), DGAL_LOCUS11597 (A0A8J2RTF7)
